Acarbose and validamycin biosynthesis - Marinobacter adhaerens
KEGG pathway mad00525
Organism: Marinobacter adhaerens (Prokaryotes > Bacteria > other Gammaproteobacteria > Marinobacter)
The steps and any description are KEGG's general ones. This genome's genes are matched to them by orthology.
Class: Metabolism > Biosynthesis of other secondary metabolites

Reactions
D-Glucose 1-phosphate => dTDP-glucose. dTTP + D-Glucose 1-phosphate <=> Diphosphate + dTDP-glucose (R02328, EC 2.7.7.24). Catalysed by glucose-1-phosphate thymidylyltransferase: rmlA (HP15_p187g50).
dTDP-glucose => dTDP-4-oxo-6-deoxy-D-glucose. dTDP-glucose <=> dTDP-4-oxo-6-deoxy-D-glucose + H2O (R06513, EC 4.2.1.46). Catalysed by dTDP-glucose 4,6-dehydratase: HP15_p187g47.
